CTP biosynthesis via de novo pathway in Puniceispirillum marinum (SeqCode)

Class: Pyrimidine metabolism. Proteins placed by automatic annotation (unreviewed entries).

Sub-pathway: UDP from UMP (UMPK route)
Step 1 of 1: UMP kinase (EC 2.7.4.22). Genes: pyrH (SAR116_0517, D5BR63)
  UMP + ATP = UDP + ADP [RHEA:24400]

Sub-pathway: CTP from UDP
Step 2 of 2: CTP synthase (glutamine hydrolyzing) (EC 6.3.4.2). Genes: pyrG (SAR116_0201, D5BPG2)
  UTP + L-glutamine + ATP + H2O = CTP + L-glutamate + ADP + phosphate + 2 H(+) [RHEA:26426]
  L-glutamine + H2O = L-glutamate + NH4(+) [RHEA:15889]
  UTP + NH4(+) + ATP = CTP + ADP + phosphate + 2 H(+) [RHEA:16597]
